L-ascorbate biosynthesis via UDP-alpha-D-glucuronate pathway in Ophiophagus hannah

Class: Cofactor biosynthesis. Proteins placed by automatic annotation (unreviewed entries).

Sub-pathway: L-ascorbate from UDP-alpha-D-glucuronate
Step 4 of 4: L-gulonolactone oxidase (EC 1.1.3.8). Genes: GULO (L345_05371, V8P3A6)
  L-gulono-1,4-lactone + O2 = L-ascorbate + H2O2 + H(+) [RHEA:32363]
